Organism: Cryobacterium melibiosiphilum. Proteins placed by automatic annotation (unreviewed entries).

Sub-pathway: chorismate from D-erythrose 4-phosphate and phosphoenolpyruvate
Step 1 of 7: 3-deoxy-7-phosphoheptulonate synthase (EC 2.5.1.54). Genes: D6T64_09360 (A0A3A5MPB5)
  D-erythrose 4-phosphate + phosphoenolpyruvate + H2O = 7-phospho-2-dehydro-3-deoxy-D-arabino-heptonate + phosphate [RHEA:14717]
Step 2 of 7: 3-dehydroquinate synthase (EC 4.2.3.4). Genes: aroB (D6T64_06635, A0A3A5MR50)
  7-phospho-2-dehydro-3-deoxy-D-arabino-heptonate = 3-dehydroquinate + phosphate [RHEA:21968]
Step 3 of 7: 3-dehydroquinate dehydratase (EC 4.2.1.10). Genes: aroQ (D6T64_06675, A0A3A5MH49), aroQ (D6T64_19520, A0A3A5MK94)
  3-dehydroquinate = 3-dehydroshikimate + H2O [RHEA:21096]
Step 5 of 7: shikimate kinase (EC 2.7.1.71). Genes: aroK (D6T64_06630, A0A3A5MJA7)
  shikimate + ATP = 3-phosphoshikimate + ADP + H(+) [RHEA:13121]
Step 6 of 7: 3-phosphoshikimate 1-carboxyvinyltransferase (EC 2.5.1.19). Genes: aroA (D6T64_14195, A0A3A5MKT3)
  3-phosphoshikimate + phosphoenolpyruvate = 5-O-(1-carboxyvinyl)-3-phosphoshikimate + phosphate [RHEA:21256]
Step 7 of 7: chorismate synthase (EC 4.2.3.5). Genes: aroC (D6T64_06625, A0A3A5MKL8)
  5-O-(1-carboxyvinyl)-3-phosphoshikimate = chorismate + phosphate [RHEA:21020]

Pathway: chorismate biosynthesis (metabolic intermediate biosynthesis) in Cryobacterium melibiosiphilum.
